Methanobrevibacter gottschalkii (mohammadrezazargar/cowmunity1.0): Anthocyanin biosynthesis
Organism: Methanobrevibacter gottschalkii
6 reactions and 1 gene.
The model file names no subsystems; reactions are grouped by the subsystem or pathway that their identifiers have in BiGG, VMH, KEGG or MetaCyc, so a group may be only a fragment of its pathway.

- 4-Coumaroyl-CoA + Pelargonin <-> CoA + Pelargonidin 3-O-beta-D-glucoside 5-O-(6-coumaroyl-beta-D-glucoside) in the cytosol_0. hydroxycinnamoyl-CoA:anthocyanidin 3,5-diglucoside 5-O-glucoside-6'''-O-hydroxycinnamoyltransferase (EC 2.3.1.153), encoded by fig|190974.3.peg.847.
- 4-Coumaroyl-CoA + Cyanin <-> CoA + Cyanidin 3-O-beta-D-glucoside 5-O-(6-coumaroyl-beta-D-glucoside) in the cytosol_0. hydroxycinnamoyl-CoA:anthocyanidin 3,5-diglucoside 5-O-glucoside-6'''-O-hydroxycinnamoyltransferase (EC 2.3.1.153), encoded by fig|190974.3.peg.847.
- 4-Coumaroyl-CoA + Delphin <-> CoA + Delphinidin 3-O-beta-D-glucoside 5-O-(6-coumaroyl-beta-D-glucoside) in the cytosol_0. hydroxycinnamoyl-CoA:anthocyanidin 3,5-diglucoside 5-O-glucoside-6'''-O-hydroxycinnamoyltransferase (EC 2.3.1.153), encoded by fig|190974.3.peg.847.
- Caffeoyl-CoA + Pelargonin <-> CoA + Pelargonidin 3-glucoside 5-caffeoylglucoside in the cytosol_0. hydroxycinnamoyl-CoA:anthocyanidin 3,5-diglucoside 5-O-glucoside-6'''-O-hydroxycinnamoyltransferase (EC 2.3.1.153), encoded by fig|190974.3.peg.847.
- Caffeoyl-CoA + Cyanin <-> CoA + Cyanidin 3-glucoside 5-caffeoylglucoside in the cytosol_0. hydroxycinnamoyl-CoA:anthocyanidin 3,5-diglucoside 5-O-glucoside-6'''-O-hydroxycinnamoyltransferase (EC 2.3.1.153), encoded by fig|190974.3.peg.847.
- Caffeoyl-CoA + Delphin <-> CoA + Delphinidin 3-glucoside 5-caffoyl-glucoside in the cytosol_0. hydroxycinnamoyl-CoA:anthocyanidin 3,5-diglucoside 5-O-glucoside-6'''-O-hydroxycinnamoyltransferase (EC 2.3.1.153), encoded by fig|190974.3.peg.847.